CMP-3-deoxy-D-manno-octulosonate biosynthesis in Amphritea opalescens

Class: Nucleotide-sugar biosynthesis. Proteins placed by automatic annotation (unreviewed entries).

Sub-pathway: CMP-3-deoxy-D-manno-octulosonate from 3-deoxy-D-manno-octulosonate and CTP
Step 1 of 1: 3-deoxy-manno-octulosonate cytidylyltransferase (EC 2.7.7.38). Genes: kdsB (EH243_10670, A0A430KQH2)
  3-deoxy-alpha-D-manno-oct-2-ulosonate + CTP = CMP-3-deoxy-beta-D-manno-octulosonate + diphosphate [RHEA:23448]
